AGORA2 Campylobacter curvus DSM 6644: genome-scale metabolic model of Campylobacter curvus DSM 6644 (version 2.01)
AGORA2 reconstructs the metabolism of human-associated microbes: drafts from KBase/ModelSEED refined with the DEMETER pipeline (Heinken et al. 2023, PMID 36658342).

The model has 1298 reactions, 1350 metabolites and 761 genes. Metabolites by compartment: cytosol 1162, extracellular space 94, periplasm 94.

Subsystems (reactions, genes):
- Transport, periplasmatic: 176, 0
- Glycerophospholipid metabolism: 135, 40
- Exchange/demand reaction: 107, 110
- Fatty acid synthesis: 104, 13
- Nucleotide interconversion: 52, 32
- Folate metabolism: 31, 28
- Lipopolysaccharide biosynthesis: 30, 24
- Cell wall biosynthesis: 25, 32
- Arginine and proline metabolism: 24, 30
- Reactions with no subsystem: 24, 12
- Valine, leucine, and isoleucine metabolism: 23, 15
- Xenobiotics metabolism: 22, 16
- Glycolysis/gluconeogenesis: 20, 20
- Citric acid cycle: 19, 28
- Ubiquinone and other terpenoid-quinone biosynthesis: 19, 8
- Peptide metabolism: 18, 5
- Methionine and cysteine metabolism: 16, 18
- Pyruvate metabolism: 15, 19
- Glycine, serine, alanine, and threonine metabolism: 15, 20
- Histidine metabolism: 15, 16
- Fatty acid oxidation: 14, 8
- Terpenoid backbone biosynthesis: 14, 9
- Pentose and glucuronate interconversions: 13, 16
- NAD metabolism: 13, 14
- CoA synthesis: 12, 11
- Miscellaneous: 12, 14
- Aminosugar metabolism: 12, 17
- Alanine and aspartate metabolism: 12, 16
- Vitamin B2 metabolism: 12, 11
- Phenylalanine metabolism: 12, 16
- Lysine metabolism: 11, 14
- Purine catabolism: 11, 8
- Purine synthesis: 11, 14
- Tryptophan metabolism: 11, 14
- Flavonoid, isoflavonoid, and polyphenol metabolism: 11, 6
- Pyrimidine synthesis: 10, 13
- Propanoate metabolism: 9, 16
- Vitamin B12 metabolism: 9, 1
- Thiamine metabolism: 9, 17
- Tyrosine metabolism: 8, 17
- Vitamin B6 metabolism: 8, 10
- Heme synthesis: 8, 8
- Pentose phosphate pathway: 8, 9
- Pyrimidine catabolism: 7, 6
- Urea cycle: 7, 10
- Glutamate metabolism: 7, 9
- Fructose and mannose metabolism: 7, 9
- Beta-alanine metabolism: 6, 7
- Sulfur metabolism: 6, 10
- N-glycan degradation: 5, 5
- Nucleotide sugar metabolism: 5, 8
- Glyoxylate and dicarboxylate metabolism: 5, 8
- Inositol phosphate metabolism: 5, 5
- Glutathione metabolism: 4, 8
- Biotin metabolism: 4, 4
- Atrazine degradation: 4, 4
- Phenylpropanoid biosynthesis: 4, 2
- Drug metabolism: 4, 1
- Galactose metabolism: 4, 7
- Cholesterol metabolism: 4, 5
- O-glycan degradation: 4, 1
- Vitamin A metabolism: 4, 6
- Zeatin biosynthesis: 3, 3
- Aminobenzoate degradation: 3, 7
- Nucleotide salvage pathway: 3, 5
- Bile acid metabolism: 3, 1
- Tetrahydrobiopterin metabolism: 3, 2
- Nitrogen metabolism: 3, 3
- Others: 3, 5
- Unassigned: 3, 3
- Benzoate degradation: 2, 4
- Oxidative phosphorylation: 2, 3
- Squalene and cholesterol synthesis: 2, 3
- Methane metabolism: 2, 1
- Primary amine metabolism: 2, 4
- Ascorbate and aldarate metabolism: 2, 2
- tRNA Charging: 2, 3
- Geraniol degradation: 2, 3
- Selenoamino acid metabolism: 2, 3
- Taurine and hypotaurine metabolism: 2, 4
- Histone phosphorylation: 2, 4
- Limonene and pinene degradation: 2, 2
- ROS detoxification: 2, 8
- Butanoate metabolism: 1, 1
- Plant polysaccharide degradation: 1, 1
- Steroid metabolism: 1, 1
- Transport, extracellular: 1, 0
- C5-branched dibasic acid metabolism: 1, 2
- Toluene degradation: 1, 1
- Naphthalene degradation: 1, 1
- Cyanoamino acid metabolism: 1, 2
- Carbon fixation in photosynthetic organisms: 1, 1
- Starch and sucrose metabolism: 1, 4
- Isoquinoline alkaloid biosynthesis: 1, 1
- Bile acid synthesis: 1, 3